Tetrahydrofolylpolyglutamate biosynthesis in Caenorhabditis tropicalis

Class: Cofactor biosynthesis. Proteins placed by automatic annotation (unreviewed entries).

Member: tetrahydrofolate synthase (EC 6.3.2.17). Genes: A0A1I7T9A1
  (6S)-5,6,7,8-tetrahydrofolyl-(gamma-L-Glu)(n) + L-glutamate + ATP = (6S)-5,6,7,8-tetrahydrofolyl-(gamma-L-Glu)(n+1) + ADP + phosphate + H(+) [RHEA:10580]
